A KEGG organism pathway
Organism: Streptomyces griseoaurantiacus (Prokaryotes > Bacteria > Actinomycetota > Streptomyces)
Projected from a reference pathway through KEGG orthologs, so not all of it need apply to this organism.
Only part of this genome's gene assignments is listed here.

Reactions:
* (2S)-Ethylmalonyl-CoA <=> (2R)-Ethylmalonyl-CoA (R09979, EC 5.1.99.1). Catalysed by methylmalonyl-CoA/ethylmalonyl-CoA epimerase: mce (V9K83_09705).
* (S)-Methylmalonyl-CoA => (R)-Methylmalonyl-CoA. (R)-Methylmalonyl-CoA <=> (S)-Methylmalonyl-CoA (R02765, EC 5.1.99.1). Catalysed by methylmalonyl-CoA/ethylmalonyl-CoA epimerase: mce.
* Hydrogen peroxide => Oxygen. 2 Hydrogen peroxide <=> Oxygen + 2 H2O (R00009, EC 1.11.1.6). Catalysed by catalase: V9K83_04465, V9K83_10725.
* Glycine => L-Serine. 5,10-Methylenetetrahydrofolate + Glycine + H2O <=> Tetrahydrofolate + L-Serine (R00945, EC 2.1.2.1). Catalysed by glycine hydroxymethyltransferase: V9K83_12525.
* Glycine => Ammonia. Glycine + Tetrahydrofolate + NAD+ <=> 5,10-Methylenetetrahydrofolate + Ammonia + CO2 + NADH + H+ (R01221, EC 1.4.1.27). Catalysed by glycine cleavage system P protein (glycine dehydrogenase): gcvP (V9K83_27700); dihydrolipoyl dehydrogenase: lpdA (V9K83_24035); glycine cleavage system T protein (aminomethyltransferase): gcvT (V9K83_09265); glycine cleavage system H protein: gcvH (V9K83_09270).
* Acetyl-CoA + Oxaloacetate <=> Citrate. Citrate + CoA <=> Acetyl-CoA + H2O + Oxaloacetate (R00351, EC 2.3.3.1). Catalysed by citrate synthase: V9K83_18720.
* (S)-Malate <=> Glyoxylate. (S)-Malate + CoA <=> Acetyl-CoA + H2O + Glyoxylate (R00472, EC 2.3.3.9). Catalysed by malate synthase: aceB (V9K83_06040).
* Formate <=> CO2. Formate + NAD+ <=> H+ + CO2 + NADH (R00519, EC 1.17.1.9). Catalysed by formate dehydrogenase major subunit: fdh (V9K83_02635).
* L-Glutamate => L-Glutamine. ATP + L-Glutamate + Ammonia <=> ADP + Orthophosphate + L-Glutamine (R00253, EC 6.3.1.2). Catalysed by glutamine synthetase: glnA (V9K83_23945).
* 4-Hydroxy-2-oxoglutarate <=> Pyruvate + Glyoxylate (R00470, EC 4.1.3.42). Catalysed by 2-dehydro-3-deoxyphosphogluconate aldolase / (4S)-4-hydroxy-2-oxoglutarate aldolase: eda (V9K83_23440).
* N-Formylderivatives => Formate. 10-Formyltetrahydrofolate + H2O <=> Formate + Tetrahydrofolate (R00944, EC 3.5.1.10). Catalysed by formyltetrahydrofolate deformylase: purU (V9K83_18760).

Name of this pathway: Glyoxylate and dicarboxylate metabolism - Streptomyces griseoaurantiacus
KEGG pathway sgrs00630
Class: Metabolism > Carbohydrate metabolism

Modules complete in this genome:
* Glycine cleavage system (M00621)
